L-phenylalanine biosynthesis in Zopfia rhizophila CBS 207.26

Class: Amino-acid biosynthesis. Proteins placed by automatic annotation (unreviewed entries).

Sub-pathway: phenylpyruvate from prephenate
Step 1 of 1: prephenate dehydratase (EC 4.2.1.51). Genes: K469DRAFT_579184 (A0A6A6DY07)
  prephenate + H(+) = 3-phenylpyruvate + CO2 + H2O [RHEA:21648]
